Coenzyme metabolism > NAD/NADP biosynthesis > NAD homeostasis
Actinidia chinensis, MapMan bin assignment (PLAZA 5.0)

Identifier: 7.9.6
Parent bin: Coenzyme metabolism > NAD/NADP biosynthesis
Child terms with annotated genes: Coenzyme metabolism > NAD/NADP biosynthesis > NAD homeostasis > nicotinate N-methyltransferase (1)

Coenzyme metabolism > NAD/NADP biosynthesis > NAD homeostasis > nicotinate N-methyltransferase (1):
- Actinidia29541
